MapMan bin: Cytoskeleton organisation > microfilament network > myosin microfilament-based motor protein activities > myosin adaptor protein (MadB)
Species: Sequoiadendron giganteum
Database: MapMan bin assignment (PLAZA 5.0)
Identifier: 20.2.4.5
Parent bin: Cytoskeleton organisation > microfilament network > myosin microfilament-based motor protein activities

Genes assigned to this bin (3):
- SEGI_09463
- SEGI_20115
- SEGI_23476
